# N-Glycan biosynthesis - Breviolum minutum Mf 1.05b.01 (Symbiodinium minutum Mf 1.05b.01)
KEGG pathway smin00510
Organism: Breviolum minutum Mf 1.05b.01 (Symbiodinium minutum Mf 1.05b.01) (Eukaryotes > Eukaryota > Sar > Alveolata)
Derived from the reference map by orthology, which does not show that the pathway is active here.
Class: Metabolism > Glycan biosynthesis and metabolism

## N-glycan precursor trimming (module M00073, complete in this genome)
1) (Glc)3 (GlcNAc)2 (Man)9 (Asn)1 => (Glc)2 (GlcNAc)2 (Man)9 (Asn)1. H2O + G00009 <=> beta-D-Glucose + G00171 (R05979, EC 3.2.1.106). Catalysed by mannosyl-oligosaccharide glucosidase: symbB.v1.2.029725.t1 (v1.2.029725.t1).
2) (Glc)2 (GlcNAc)2 (Man)9 (Asn)1 => (Glc)1 (GlcNAc)2 (Man)9 (Asn)1. H2O + G00171 <=> D-Glucose + G00010 (R05980, EC 3.2.1.207). Catalysed by mannosyl-oligosaccharide alpha-1,3-glucosidase: symbB.v1.2.025559.t1 (v1.2.025559.t1), symbB.v1.2.008520.t1 (v1.2.008520.t1).
3) (Glc)1 (GlcNAc)2 (Man)9 (Asn)1 => (GlcNAc)2 (Man)9 (Asn)1. H2O + G00010 <=> D-Glucose + G00011 (R05981, EC 3.2.1.207). Catalysed by mannosyl-oligosaccharide alpha-1,3-glucosidase: symbB.v1.2.025559.t1, symbB.v1.2.008520.t1.
4) (GlcNAc)2 (Man)9 (Asn)1 => (GlcNAc)2 (Man)8 (Asn)1. H2O + G00011 <=> D-Mannose + G10694 (R06722, EC 3.2.1.209). Catalysed by endoplasmic reticulum Man9GlcNAc2 1,2-alpha-mannosidase: symbB.v1.2.009441.t1 (v1.2.009441.t1), symbB.v1.2.009441.t2 (v1.2.009441.t2), symbB.v1.2.032603.t1 (v1.2.032603.t1), symbB.v1.2.025226.t1 (v1.2.025226.t1).
5) (GlcNAc)2 (Man)8 (Asn)1 => (GlcNAc)2 (Man)5 (Asn)1. G10694 + 3 H2O <=> G00012 + 3 D-Mannose (R12479, EC 3.2.1.113). Catalysed by mannosyl-oligosaccharide alpha-1,2-mannosidase: symbB.v1.2.038650.t1 (v1.2.038650.t1).

## Further reactions
- N-Acetyl-D-glucosaminyldiphosphodolichol => N,N'-Chitobiosyldiphosphodolichol. UDP-N-acetyl-D-glucosamine + N-Acetyl-D-glucosaminyldiphosphodolichol <=> UDP + N,N'-Chitobiosyldiphosphodolichol (R05970, EC 2.4.1.141). Catalysed by beta-1,4-N-acetylglucosaminyltransferase: symbB.v1.2.034275.t1 (v1.2.034275.t1).
- N,N'-Chitobiosyldiphosphodolichol => (GlcNAc)2 (Man)1 (PP-Dol)1. GDP-D-mannose + N,N'-Chitobiosyldiphosphodolichol <=> GDP + G00003 (R05972, EC 2.4.1.142). Catalysed by beta-1,4-mannosyltransferase: symbB.v1.2.027383.t1 (v1.2.027383.t1).
- (GlcNAc)2 (Man)3 (PP-Dol)1 => (GlcNAc)2 (Man)4 (PP-Dol)1. G00005 + GDP-D-mannose <=> G10526 + GDP (R06127, EC 2.4.1.131). Catalysed by alpha-1,2-mannosyltransferase: symbB.v1.2.001761.t1 (v1.2.001761.t1).
- (GlcNAc)2 (Man)4 (PP-Dol)1 => (GlcNAc)2 (Man)5 (PP-Dol)1. G10526 + GDP-D-mannose <=> G00006 + GDP (R06128, EC 2.4.1.131). Catalysed by alpha-1,2-mannosyltransferase: symbB.v1.2.001761.t1.
- Dolichyl phosphate => Dolichyl beta-D-glucosyl phosphate. UDP-glucose + Dolichyl phosphate <=> UDP + Dolichyl beta-D-glucosyl phosphate (R01005, EC 2.4.1.117). Catalysed by dolichyl-phosphate beta-glucosyltransferase: symbB.v1.2.007750.t1 (v1.2.007750.t1).
- (Glc)1 (GlcNAc)2 (Man)9 (PP-Dol)1 => (Glc)2 (GlcNAc)2 (Man)9 (PP-Dol)1. Dolichyl D-glucosyl phosphate + G10598 <=> Dolichyl phosphate + G10599 (R06263, EC 2.4.1.265). Catalysed by alpha-1,3-glucosyltransferase: symbB.v1.2.020099.t1 (v1.2.020099.t1).
- (Glc)2 (GlcNAc)2 (Man)9 (PP-Dol)1 => (Glc)3 (GlcNAc)2 (Man)9 (PP-Dol)1. Dolichyl D-glucosyl phosphate + G10599 <=> Dolichyl phosphate + G00008 (R06264, EC 2.4.1.256). Catalysed by alpha-1,2-glucosyltransferase: symbB.v1.2.021974.t1 (v1.2.021974.t1).
- (GlcNAc)4 (Man)3 (Asn)1 => (GlcNAc)5 (Man)3 (Asn)1. UDP-N-acetyl-D-glucosamine + G00015 <=> UDP + G00019 (R05986, EC 2.4.1.144). Catalysed by beta-1,4-mannosyl-glycoprotein beta-1,4-N-acetylglucosaminyltransferase: symbB.v1.2.021772.t1 (v1.2.021772.t1).
- (GlcNAc)6 (Man)3 (Asn)1 => (GlcNAc)7 (Man)3 (Asn)1. UDP-N-acetyl-D-glucosamine + G00021 <=> UDP + G00022 (R05992, EC 2.4.1.201). Catalysed by alpha-1,3-mannosylglycoprotein beta-1,4-N-acetylglucosaminyltransferase C: symbB.v1.2.033022.t1 (v1.2.033022.t1).
- (Glc)3 (GlcNAc)2 (Man)9 (PP-Dol)1 + Protein asparagine => Dolichyl diphosphate + (Glc)3 (GlcNAc)2 (Man)9 (Asn)1. Protein asparagine + G00008 <=> Dolichyl diphosphate + G00009 (R05976, EC 2.4.99.18). Catalysed by dolichyl-diphosphooligosaccharide---protein glycosyltransferase: symbB.v1.2.013974.t1 (v1.2.013974.t1), symbB.v1.2.022879.t1 (v1.2.022879.t1), symbB.v1.2.036276.t1 (v1.2.036276.t1), symbB.v1.2.036276.t2 (v1.2.036276.t2), symbB.v1.2.021176.t1 (v1.2.021176.t1), symbB.v1.2.034733.t1 (v1.2.034733.t1).
- Dolichol => Dolichyl phosphate. CTP + Dolichol <=> CDP + Dolichyl phosphate (R01018, EC 2.7.1.108). Catalysed by dolichol kinase: symbB.v1.2.033976.t3 (v1.2.033976.t3).
- GDP-mannose + Dolichyl phosphate => Dolichyl phosphate D-mannose. GDP-mannose + Dolichyl phosphate <=> GDP + Dolichyl phosphate D-mannose (R01009, EC 2.4.1.83). Catalysed by dolichol-phosphate mannosyltransferase: symbB.v1.2.011873.t1 (v1.2.011873.t1).
- (GlcNAc)2 (Man)5 (Asn)1 => (GlcNAc)3 (Man)5 (Asn)1. UDP-N-acetyl-D-glucosamine + G00012 <=> UDP + G00013 (R05983, EC 2.4.1.101). Catalysed by alpha-1,3-mannosyl-glycoprotein beta-1,2-N-acetylglucosaminyltransferase: symbB.v1.2.037358.t1 (v1.2.037358.t1), symbB.v1.2.040735.t1 (v1.2.040735.t1), symbB.v1.2.003563.t1 (v1.2.003563.t1), symbB.v1.2.015897.t1 (v1.2.015897.t1), symbB.v1.2.015897.t2 (v1.2.015897.t2).
- Dolichyl diphosphate => Dolichyl phosphate. Dolichyl diphosphate + H2O <=> Dolichyl phosphate + Orthophosphate (R01004, EC 3.6.1.43). Catalysed by dolichyldiphosphatase: symbB.v1.2.016149.t1 (v1.2.016149.t1), symbB.v1.2.021993.t1 (v1.2.021993.t1).

## Interactions and regulation (reference wiring, genes placed by orthology)
- symbB.v1.2.009441.t1 group (symbB.v1.2.009441.t1, symbB.v1.2.009441.t2, symbB.v1.2.032603.t1, symbB.v1.2.025226.t1) is linked to symbB.v1.2.038650.t1 (relation type not given).
- symbB.v1.2.038650.t1 is linked to symbB.v1.2.037358.t1 group (symbB.v1.2.037358.t1, symbB.v1.2.040735.t1, symbB.v1.2.003563.t1, symbB.v1.2.015897.t1, symbB.v1.2.015897.t2) (relation type not given).

## Modules complete in this genome
- N-glycan precursor trimming (M00073)
